Organism: Canis lupus familiaris
Source: TargetScanHuman 8.0
Method: default predictions from seed matches in 3' UTRs; a lower score predicts stronger repression; sites lie in this species' sequence aligned to the human 3' UTR, and genes are matched by the human symbol

Cumulative weighted context++ score -0.4 or lower (32):
- ATP6V1A (ATPase H+ transporting V1 subunit A)
- ATP6V1G1 (ATPase H+ transporting V1 subunit G1)
- C15orf48
- C1orf52
- CDK19 (cyclin dependent kinase 19)
- ELOVL7 (ELOVL fatty acid elongase 7)
- EVA1C (eva-1 homolog C)
- GLIPR1 (GLI pathogenesis related 1)
- GLRA3 (glycine receptor alpha 3)
- GPC6 (glypican 6)
- GPD1L (glycerol-3-phosphate dehydrogenase 1 like)
- GPR180 (G protein-coupled receptor 180)
- HNRNPA0 (heterogeneous nuclear ribonucleoprotein A0)
- KHDRBS3 (KH RNA binding domain containing, signal transduction associated 3)
- MAN1C1 (mannosidase alpha class 1C member 1)
- MARCHF11 (membrane associated ring-CH-type finger 11)
- NME2 (non-metastatic cells 2, protein (NM23B) expressed in)
- PDIA6 (protein disulfide isomerase family A member 6)
- PEX12 (peroxisomal biogenesis factor 12)
- PLEKHA5 (pleckstrin homology domain containing A5)
- PON2 (paraoxonase 2)
- PTHLH (parathyroid hormone like hormone)
- PTMA (prothymosin alpha)
- RBM41 (RNA binding motif protein 41)
- RBM7 (RNA binding motif protein 7)
- RBMS1 (RNA binding motif single stranded interacting protein 1)
- RPL5 (ribosomal protein L5)
- RYBP (RING1 and YY1 binding protein)
- SCOC (short coiled-coil protein)
- SEC22A (SEC22 homolog A, vesicle trafficking protein)
- SELENOI (selenoprotein I)
- TMTC4 (transmembrane O-mannosyltransferase targeting cadherins 4)

Score from -0.4 to -0.2 (70):
ADAT2, ARL5B, BCL2L11, BEND4, BRWD1, BTAF1, C8orf44-SGK3, CABIN1, CASP8, CCSER1, CEBPB, CRIP3, CRISPLD1, DDHD1, DLAT, DLX5, DOK1, DSC1, DSCAML1, DUSP18, EIF4B, ELF1, EXOSC10, FBXO11, FERMT2,
GAL3ST4, GNB4, GRAMD2B, GRIK2, HAS2, INSIG2, KIAA0825, KLF12, KLHDC9, KLHL36, KPNA4, LRP12, MACROD2, NDNF, NEK10, NFKBIZ, NRP1, OTUD3, PARD6B, PDE8A, PEX5L, PGAM5, PIK3CB, PPP1R10, PTBP3,
RAPGEFL1, RASA1, SENP6, SERINC5, SGK3, SGMS1, SIDT2, SKAP2, SLC6A1, TBX20, TEFM, TFAM, TSN, UST, VPS54, WIPI2, XKR4, ZBTB8A, ZFP69B, ZNF80

Score weaker than -0.2, or not scored (161):
ENTPD1, GRIN2A, CUX2, SLC4A4, HES5, CCDC144A, COPS7A, SENP2, C2orf43, GPC4, DSC3, CALR, RP11-766F14.2, STRN3, SRGAP3, CHD9, DCP1A, SPAG9, NIPAL1, CDK5R1, FOXJ3, GALNTL6, ABCB8, DKK3, DCAF8,
PDS5A, NAA50, FAM131B, BEND6, PPP1CC, CAPZA1, TRIM13, SNX27, HOXC8, DYRK2, HIPK2, ARMC5, HDAC9, TRAF3IP2, ZBTB7A, PIK3R1, GRIK3, MELK, SLC4A10, KLF15, UBE2W, PCDH17, ENAH, TET1, SP1,
VPS29, RAD54L2, USP6NL, STON2, PITPNM2, CCBE1, WWTR1, UBE2D2, SUGT1, MYLK, PLAG1, IL1RAPL1, MRPS25, TP53TG5, AGO2, ERBB4, GPR22, HAT1, EID1, JCAD, HERPUD1, RIPK4, SOCS5, BPTF, FTO,
TRHDE, TMED7, XPR1, LOC483211, MUC19, LMBR1, MINDY2, HUNK, ATG2A, MAP2K6, LAMC1, PGM2L1, STC1, FGFR1, EBF2, SETD7, BRWD3, ABRAXAS2, ZC3H4, POP1, SATB1, SRSF1, CLVS2, PKNOX1, BNC1,
IGF1R, BMPR2, MGA, PYGO1, SLIT2, RBM18, DDB2, HIF1A, NUFIP2, CTNNA3, EVI5, CRISPLD2, PAX6, IPPK, MR1, HYCC2, ZBTB10, IMPG1, PRKD1, GRM5, TTC33, KIF24, CCDC120, SEMA4C, NABP1,
CDH6, PRKCE, ZSWIM5, PCDH12, GAB1, PCDH18, VCPIP1, TFCP2L1, ANK2, VASP, MFSD6, METTL21A, SEPTIN7, NDST1, JAKMIP2, ELP5, SREK1IP1, KPNB1, NPNT, GRIN3A, ENPEP, AIFM1, POLK, ZFHX3, LIN9,
DCAF5, ITGB8, RNF20, LNPEP, UBR4, USP49, VPS13B, HCN1, HBEGF, CTBP2, MBD5

microRNA family: miR-376ab (seed UCAUAGA)
Members: cfa-miR-376a AUCAUAGAGGAAAAUCCACGU; cfa-miR-376b AUCAUAGAGGAAAAUCCAUGUU
